Organism: Nocardia arthritidis. Proteins placed by automatic annotation (unreviewed entries).

Sub-pathway: (S)-allantoin from urate
Step 1 of 3: factor independent urate hydroxylase (EC 1.7.3.3). Genes: pucL (F5544_19135, A0A6G9YEI4), pucL (F5544_19190, A0A6G9YF85)
  urate + O2 + H2O = 5-hydroxyisourate + H2O2 [RHEA:21368]

Not placed at a step:
Other members. Genes: pucL (F5544_41710, A0A6G9YSF6)

Pathway: urate degradation (purine metabolism) in Nocardia arthritidis.
